Lipid metabolism > phytosterol biosynthesis > phytosterol homeostasis
Acer truncatum, MapMan bin assignment (PLAZA 5.0)

Identifier: 5.5.5
Parent bin: Lipid metabolism > phytosterol biosynthesis
Child terms with annotated genes: Lipid metabolism > phytosterol biosynthesis > phytosterol homeostasis > regulatory protein (HISE1) (2)

Lipid metabolism > phytosterol biosynthesis > phytosterol homeostasis > regulatory protein (HISE1) (2):
Atru.chr6.621_Atru.chr6.622, Atru.chr6.619
